# Chromatin organisation > DNA methylation > RNA-directed DNA methylation (RdDM) pathway > downstream SUVH-DNAJ methylation reader complex > methylated DNA binding component SUVH1/3

Organism: Zostera marina
Source: MapMan bin assignment (PLAZA 5.0)

Genes assigned to this bin (1):
- Zosma03g30120

Identifier: 12.5.1.16.1
Parent bin: Chromatin organisation > DNA methylation > RNA-directed DNA methylation (RdDM) pathway > downstream SUVH-DNAJ methylation reader complex
